Solute transport > primary active transport > P-type ATPase superfamily > P1 family > P1B-type heavy metal cation-transporting ATPase (HMA)
Zoysia japonica ssp. nagirizaki, MapMan bin assignment (PLAZA 5.0)

Identifier: 24.1.2.1.1
Parent bin: Solute transport > primary active transport > P-type ATPase superfamily > P1 family

Genes assigned to this bin (10):
- Zjn_sc00008.1.g01410.1.am.mkhc
- Zjn_sc00045.1.g01480.1.sm.mkhc
- Zjn_sc00004.1.g06960.1.sm.mkhc
- Zjn_sc00068.1.g00480.1.am.mkhc
- Zjn_sc00008.1.g01980.1.am.mkhc
- Zjn_sc00004.1.g06970.1.sm.mk
- Zjn_sc00015.1.g04340.1.sm.mkhc
- Zjn_sc00037.1.g03590.1.am.mkhc
- Zjn_sc00030.1.g00670.1.sm.mkhc
- Zjn_sc00068.1.g02330.1.am.mkhc
